# Phytohormone action > auxin > biosynthesis > indole-3-acetamide (IAM) pathway

Organism: Medicago truncatula
Source: MapMan bin assignment (PLAZA 5.0)

Phytohormone action > auxin > biosynthesis > indole-3-acetamide (IAM) pathway > indole-3-acetamide hydrolase (1):
- Medtr1g082750

Identifier: 11.2.1.2
Parent bin: Phytohormone action > auxin > biosynthesis
Child terms with annotated genes: Phytohormone action > auxin > biosynthesis > indole-3-acetamide (IAM) pathway > indole-3-acetamide hydrolase (1)
